CTP biosynthesis via salvage pathway in Lentinus tigrinus ALCF2SS1-6

Class: Pyrimidine metabolism. Proteins placed by automatic annotation (unreviewed entries).

Sub-pathway: CTP from cytidine
Step 1 of 3: uridine/cytidine kinase (EC 2.7.1.48). Genes: L227DRAFT_502604 (A0A5C2S815)
  uridine + ATP = UMP + ADP + H(+) [RHEA:16825]
  cytidine + ATP = CMP + ADP + H(+) [RHEA:24674]
